Organism: Rattus norvegicus (translated from human by orthology)
Modification: phosphorylation
Evidence: text mining, prediction, high-throughput screens or automatic expansion of pathway diagrams; not curated as such by hand; the effect may be indirect

Proteins and sites reported downstream:
Gsk3b: Ser9 [REACH; PMID 25483191]
Map3k7: Thr187 [REACH; PMID 33193435]

Upstream protein: Traf6